Reactions with no subsystem in unclassified Ruminococcaceae (metagenomic species pangenome msp_1216) (part 1 of 2)
Subsystem of Gut microbiome atlas model msp_1216, a genome-scale metabolic model of unclassified Ruminococcaceae (metagenomic species pangenome msp_1216). It holds 342 reactions.

reaction | equation | compartment | EC | gene rule | PMID
rxn00106: Triphosphate phosphohydrolase | Phosphate + PPi → H2O + Triphosphate | cytosol | 3.6.1.25, 3.6.1.1 | - | -
rxn10052: adenylate kinase (Inorganic triphosphate) | AMP + H+ + Triphosphate ⇌ ADP + PPi | cytosol | 2.7.4.3 | - | -
rxn00137: Adenosine 3',5'-bisphosphate 3'(2')-phosphohydrolase | H2O + Adenosine 3-5-bisphosphate → Phosphate + AMP + H+ | cytosol | 3.1.3.7 | - | -
rxn00142: S-Adenosyl-L-homocysteine aminohydrolase | NH3 + S-Inosyl-L-homocysteine → H2O + S-Adenosyl-homocysteine + H+ | cytosol | 3.5.4.28 | - | -
rxn09557: uroporphyrinogen methyltransferase | 2 S-Adenosyl-L-methionine + UroporphyrinogenIII ⇌ 2 S-Adenosyl-homocysteine + 4 H+ + Sirohydrochlorin | cytosol | 2.1.1.107 | - | -
rxn12221: sirohydrochlorin ferrochelatase | Fe2+ + Sirohydrochlorin ⇌ 2 H+ + Siroheme | cytosol | - | - | -
Biomass_Bacteria | 54.613 H2O + 59.98 ATP + 0.001787 NAD + 4.5e-05 NADH + 0.000335 NADPH + 0.000112 NADP + 0.000168 CoA + 0.01128 NH3 + 0.000223 FAD + 0.000223 Pyridoxal phosphate + 0.000223 S-Adenosyl-L-methionine + 0.000279 Acetyl-CoA + 0.2557 L-Glutamate + 0.000223 Heme + 0.003008 Mn2+ + 0.5953 Glycine + 0.003008 Zn2+ + 0.4991 L-Alanine + 0.2091 GTP + 0.3334 L-Lysine + 0.2342 L-Aspartate + 0.000223 GSH + 0.00376 Sulfate + 0.2874 L-Arginine + 0.1298 CTP + 0.2557 L-Glutamine + 0.2097 L-Serine + 0.000223 TPP + 0.003008 Cu2+ + 0.1493 L-Methionine + 0.1401 UTP + 0.004512 Ca2+ + 0.05523 L-Tryptophan + 0.18 L-Phenylalanine + 0.134 L-Tyrosine + 3.1e-05 Malonyl-CoA + 9.8e-05 Succinyl-CoA + 0.08899 L-Cysteine + 0.000223 Tetrahydrofolate + 0.004512 Cl- + 0.4378 L-Leucine + 0.02481 dATP + 0.03327 Putrescine + 0.0921 L-Histidine + 0.000223 5-10-Methylenetetrahydrofolate + 0.2148 L-Proline + 0.2342 L-Asparagine + 0.003008 Co2+ + 0.4119 L-Valine + 0.2465 L-Threonine + 0.000223 10-Formyltetrahydrofolate + 0.000223 Chorismate + 0.000223 Riboflavin + 0.02561 dGTP + 0.007519 Mg + 0.006744 Spermidine + 0.2823 L-Isoleucine + 0.000223 5-Methyltetrahydrofolate + 0.02561 dCTP + 0.02481 TTP + 0.000223 Siroheme + 5.5e-05 Bactoprenyl diphosphate + 0.006767 Fe2+ + 0.006767 fe3 + 0.001345 two linked disacharide tripeptide murein units (uncrosslinked, middle of chain) + 0.000605 two disacharide linked murein units, tripeptide crosslinked tetrapeptide (A2pm->D-ala) (middle of chain) + 0.005381 two linked disacharide tetrapeptide murein units (uncrosslinked, middle of chain) + 0.005448 two disacharide linked murein units, tetrapeptide corsslinked tetrapeptide (A2pm->D-ala) (middle of chain) + 0.000673 three disacharide linked murein units (tetrapeptide crosslinked tetrapeptide (A2pm->D-ala) & tetrapeptide corsslinked tetrapeptide (A2pm->D-ala)) (middle of chain) → 59.81 ADP + 58.8062 Phosphate + 0.7498 PPi + 59.81 H+ + Biomass | cytosol | - | - | -
rxn00546: D-Mannitol-1-phosphate:NAD+ 5-oxidoreductase | NAD + D-mannitol-1-phosphate ⇌ NADH + H+ + D-fructose-6-phosphate | cytosol | 1.1.1.17 | - | -
rxn00551: Pyrophosphate:D-fructose-6-phosphate 1-phosphotransferase | PPi + D-fructose-6-phosphate → Phosphate + H+ + D-fructose-1,6-bisphosphate | cytosol | 2.7.1.90 | - | -
rxn00554: CTP:D-fructose-6-phosphate 1-phosphotransferase | CTP + D-fructose-6-phosphate → CDP + D-fructose-1,6-bisphosphate | cytosol | 2.7.1.11 | - | -
rxn00556: UTP:D-fructose-6-phosphate 1-phosphotransferase | UTP + D-fructose-6-phosphate → UDP + D-fructose-1,6-bisphosphate | cytosol | 2.7.1.11 | - | -
rxn00557: ITP:D-fructose-6-phosphate 1-phosphotransferase | ITP + D-fructose-6-phosphate → IDP + D-fructose-1,6-bisphosphate | cytosol | 2.7.1.11 | - | -
rxn08067: adentylate kinase (ITP) | AMP + ITP ⇌ ADP + IDP | cytosol | 2.7.4.3 | - | -
rxn00558: D-Glucose-6-phosphate ketol-isomerase | D-glucose-6-phosphate ⇌ D-fructose-6-phosphate | cytosol | 5.3.1.9 | - | -
rxn00559: D-Mannose-6-phosphate ketol-isomerase | D-mannose-6-phosphate ⇌ D-fructose-6-phosphate | cytosol | 5.3.1.8 | - | -
rxn00585: trans-1,2-dihydrobenzene-1,2-diol:NADP+ oxidoreductase | NADP + trans-1,2-Dihydrobenzene-1,2-diol → NADPH + H+ + Catechol | cytosol | 1.3.1.20 | - | -
rxn00622: Glycerophosphodiester glycerophosphohydrolase | H2O + Glycerophosphodiester → Alcohol + Glycerol-3-phosphate | cytosol | 3.1.4.46 | - | -
rxn12013: thiol-containing-reductant:hydroperoxide oxidoreductase | H2O + Alcohol + R-S-S-R → 2 RSH + ROOH | cytosol | 1.11.1.15 | - | -
rxn07199: thiol-containing-reductant:hydroperoxide oxidoreductase | 2 RSH + ROOH ⇌ H2O + ROH + R-S-S-R | cytosol | 1.11.1.15 | - | -
rxn05269: G3POA_BS | Glycerol-3-phosphate + 0.1 Palmitoyl-CoA + 0.03 strcoa + 0.03 Myristoyl-CoA + 0.07 fa11coa + 0.17 fa12coa + 0.01 fa1coa + 0.2 fa3coa + 0.34 fa4coa + 0.05 fa6coa ⇌ CoA + 0.01 1ag3p_BS | cytosol | 2.3.1.15 | - | -
rxn10410: glycerol-3-phosphate O-acyltransferase | Glycerol-3-phosphate + 0.1 Palmitoyl-CoA + 0.03 strcoa + 0.03 Myristoyl-CoA + 0.07 Iso-C17:0 CoA + 0.17 Anteiso-C17:0 CoA + 0.01 Iso-C14:0 CoA + 0.2 Iso-C15:0 CoA + 0.34 Anteiso-C15:0 CoA + 0.05 Iso-C16:0 CoA ⇌ CoA + 0.01 1ag3p_BS | cytosol | 2.3.1.15 | - | -
rxn08546: glycerol-3-phosphate acyltransferase (C12:0) | Glycerol-3-phosphate + Dodecanoyl-ACP → ACP + 1-dodecanoyl-sn-glycerol 3-phosphate | cytosol | 2.3.1.15 | - | -
rxn08085: 1-tetradec-7-enoyl-sn-glycerol 3-phosphate O-acyltransferase (n-C14:1) | Tetradecenoyl-ACP + 1-tetradec-7-enoyl-sn-glycerol 3-phosphate ⇌ ACP + 1,2-ditetradec-7-enoyl-sn-glycerol 3-phosphate | cytosol | 2.3.1.51 | - | -
rxn08089: 1-octadec-7-enoyl-sn-glycerol 3-phosphate O-acyltransferase (n-C18:1) | Octadecenoyl-ACP + 1-octadec-11-enoyl-sn-glycerol 3-phosphate ⇌ ACP + 1,2-dioctadec-11-enoyl-sn-glycerol 3-phosphate | cytosol | 2.3.1.51 | - | -
rxn08548: glycerol-3-phosphate acyltransferase (C14:1) | Glycerol-3-phosphate + Tetradecenoyl-ACP ⇌ ACP + 1-tetradec-7-enoyl-sn-glycerol 3-phosphate | cytosol | 2.3.1.15 | - | -
rxn08552: glycerol-3-phosphate acyltransferase (C18:1) | Glycerol-3-phosphate + Octadecenoyl-ACP ⇌ ACP + 1-octadec-11-enoyl-sn-glycerol 3-phosphate | cytosol | 2.3.1.15 | - | -
rxn08802: Lysophospholipase L1 (2-acylglycerophosphotidate, n-C18:1) (periplasm) | H2O + 1-octadec-11-enoyl-sn-glycerol 3-phosphate → H+ + Glycerol-3-phosphate + octadecenoate | cytosol | 3.1.1.5 | - | -
rxn08547: glycerol-3-phosphate acyltransferase (C14:0) | Glycerol-3-phosphate + Myristoyl-ACP → ACP + 1-tetradecanoyl-sn-glycerol 3-phosphate | cytosol | 2.3.1.15 | - | -
rxn08084: 1-tetradecanoyl-sn-glycerol 3-phosphate O-acyltransferase (n-C14:0) | Myristoyl-ACP + 1-tetradecanoyl-sn-glycerol 3-phosphate → ACP + 1,2-ditetradecanoyl-sn-glycerol 3-phosphate | cytosol | 2.3.1.51 | - | -
rxn08307: CDP-diacylglycerol synthetase (n-C14:0) | CTP + 1,2-ditetradecanoyl-sn-glycerol 3-phosphate ⇌ PPi + CDP-1,2-ditetradecanoylglycerol | cytosol | 2.7.7.41 | - | -
rxn09109: Phosphatidylglycerol synthase (n-C14:0) | Glycerol-3-phosphate + CDP-1,2-ditetradecanoylglycerol ⇌ CMP + Phosphatidylglycerophosphate ditetradecanoyl | cytosol | 2.7.8.5 | - | -
rxn08797: Lysophospholipase L1 (2-acylglycerophosphotidate, n-C14:0) (periplasm) | H2O + 1-tetradecanoyl-sn-glycerol 3-phosphate → H+ + Glycerol-3-phosphate + Myristic acid | cytosol | 3.1.1.5 | - | -
rxn08549: glycerol-3-phosphate acyltransferase (C16:0) | Glycerol-3-phosphate + Palmitoyl-ACP → ACP + 1-hexadecanoyl-sn-glycerol 3-phosphate | cytosol | 2.3.1.15 | - | -
rxn08086: 1-hexadecanoyl-sn-glycerol 3-phosphate O-acyltransferase (n-C16:0) | Palmitoyl-ACP + 1-hexadecanoyl-sn-glycerol 3-phosphate → ACP + 1,2-dihexadecanoyl-sn-glycerol 3-phosphate | cytosol | 2.3.1.51 | - | -
rxn08309: CDP-diacylglycerol synthetase (n-C16:0) | CTP + 1,2-dihexadecanoyl-sn-glycerol 3-phosphate ⇌ PPi + CDP-1,2-dihexadecanoylglycerol | cytosol | 2.7.7.41 | - | -
rxn09111: Phosphatidylglycerol synthase (n-C16:0) | Glycerol-3-phosphate + CDP-1,2-dihexadecanoylglycerol → CMP + Phosphatidylglycerophosphate dihexadecanoyl | cytosol | 2.7.8.5 | - | -
rxn08799: Lysophospholipase L1 (2-acylglycerophosphotidate, n-C16:0) (periplasm) | H2O + 1-hexadecanoyl-sn-glycerol 3-phosphate → H+ + Glycerol-3-phosphate + Palmitate | cytosol | 3.1.1.5 | - | -
rxn08550: glycerol-3-phosphate acyltransferase (C16:1) | Glycerol-3-phosphate + Hexadecenoyl-ACP → ACP + 1-hexadec-9-enoyl-sn-glycerol 3-phosphate | cytosol | 2.3.1.15 | - | -
rxn08087: 1-hexadec-7-enoyl-sn-glycerol 3-phosphate O-acyltransferase (n-C16:1) | Hexadecenoyl-ACP + 1-hexadec-9-enoyl-sn-glycerol 3-phosphate → ACP + 1,2-dihexadec-9-enoyl-sn-glycerol 3-phosphate | cytosol | 2.3.1.51 | - | -
rxn08310: CDP-diacylglycerol synthetase (n-C16:1) | CTP + 1,2-dihexadec-9-enoyl-sn-glycerol 3-phosphate ⇌ PPi + CDP-1,2-dihexadec-9-enoylglycerol | cytosol | 2.7.7.41 | - | -
rxn09112: Phosphatidylglycerol synthase (n-C16:1) | Glycerol-3-phosphate + CDP-1,2-dihexadec-9-enoylglycerol ⇌ CMP + Phosphatidylglycerophosphate dihexadec-9-enoyl | cytosol | 2.7.8.5 | - | -
rxn08800: Lysophospholipase L1 (2-acylglycerophosphotidate, n-C16:1) (periplasm) | H2O + 1-hexadec-9-enoyl-sn-glycerol 3-phosphate → H+ + Glycerol-3-phosphate + hexadecenoate | cytosol | 3.1.1.5 | - | -
rxn08551: glycerol-3-phosphate acyltransferase (C18:0) | Glycerol-3-phosphate + Octadecanoyl-ACP → ACP + 1-octadecanoyl-sn-glycerol 3-phosphate | cytosol | 2.3.1.15 | - | -
rxn08088: 1-octadecanoyl-sn-glycerol 3-phosphate O-acyltransferase (n-C18:0) | Octadecanoyl-ACP + 1-octadecanoyl-sn-glycerol 3-phosphate → ACP + 1,2-dioctadecanoyl-sn-glycerol 3-phosphate | cytosol | 2.3.1.51 | - | -
rxn08311: CDP-diacylglycerol synthetase (n-C18:0) | CTP + 1,2-dioctadecanoyl-sn-glycerol 3-phosphate ⇌ PPi + CDP-1,2-dioctadecanoylglycerol | cytosol | 2.7.7.41 | - | -
rxn09113: Phosphatidylglycerol synthase (n-C18:0) | Glycerol-3-phosphate + CDP-1,2-dioctadecanoylglycerol ⇌ CMP + Phosphatidylglycerophosphate dioctadecanoyl | cytosol | 2.7.8.5 | - | -
rxn08801: Lysophospholipase L1 (2-acylglycerophosphotidate, n-C18:0) (periplasm) | H2O + 1-octadecanoyl-sn-glycerol 3-phosphate → H+ + Glycerol-3-phosphate + ocdca | cytosol | 3.1.1.5 | - | -
rxn09108: Phosphatidylglycerol synthase (n-C12:0) | Glycerol-3-phosphate + CDP-1,2-didodecanoylglycerol ⇌ CMP + Phosphatidylglycerophosphate didodecanoyl | cytosol | 2.7.8.5 | - | -
rxn09110: Phosphatidylglycerol synthase (n-C14:1) | Glycerol-3-phosphate + CDP-1,2-ditetradec-7-enoylglycerol ⇌ CMP + Phosphatidylglycerophosphate ditetradec-7-enoyl | cytosol | 2.7.8.5 | - | -
rxn09114: Phosphatidylglycerol synthase (n-C18:1) | Glycerol-3-phosphate + CDP-1,2-dioctadec-11-enoylglycerol ⇌ CMP + Phosphatidylglycerophosphate dioctadec-11-enoyl | cytosol | 2.7.8.5 | - | -
rxn10202: palmitoyl-glycerol-3-phosphate O-acyltransferase | Glycerol-3-phosphate + Palmitoyl-CoA → CoA + 1-hexadecanoyl-sn-glycerol 3-phosphate | cytosol | 2.3.1.15 | - | -
rxn10211: palmitoyl-1-acylglycerol-3-phosphate O-acyltransferase | Palmitoyl-CoA + 1-hexadecanoyl-sn-glycerol 3-phosphate → CoA + 1,2-dihexadecanoyl-sn-glycerol 3-phosphate | cytosol | 2.3.1.51 | - | -
rxn10203: myristoyl-glycerol-3-phosphate O-acyltransferase | Glycerol-3-phosphate + Myristoyl-CoA → CoA + 1-tetradecanoyl-sn-glycerol 3-phosphate | cytosol | 2.3.1.15 | - | -
rxn10212: myristoyl-1-acylglycerol-3-phosphate O-acyltransferase | Myristoyl-CoA + 1-tetradecanoyl-sn-glycerol 3-phosphate → CoA + 1,2-ditetradecanoyl-sn-glycerol 3-phosphate | cytosol | 2.3.1.51 | - | -
rxn10205: isoheptadecanoyl-glycerol-3-phosphate O-acyltransferase | Glycerol-3-phosphate + fa11coa → CoA + 1-isoheptadecanoyl-sn-glycerol 3-phosphate | cytosol | 2.3.1.15 | - | -
rxn10214: isoheptadecanoyl-1-acylglycerol-3-phosphate O-acyltransferase | fa11coa + 1-isoheptadecanoyl-sn-glycerol 3-phosphate → CoA + 1,2-diisoheptadecanoyl-sn-glycerol 3-phosphate | cytosol | 2.3.1.51 | - | -
rxn10220: isoheptadecanoyl-phosphatidate cytidylyltransferase | CTP + 1,2-diisoheptadecanoyl-sn-glycerol 3-phosphate ⇌ PPi + CDP-1,2-diisoheptadecanoylglycerol | cytosol | 2.7.7.41 | - | -
rxn10259: isoheptadecanoyl-CDPdiacylglycerol:sn-glycerol-3-phosphate 3-phosphatidyltransferase | Glycerol-3-phosphate + CDP-1,2-diisoheptadecanoylglycerol → CMP + Diisoheptadecanoylphosphatidylglycerophosphate | cytosol | 2.7.8.5 | - | -
rxn10206: anteisoheptadecanoyl-glycerol-3-phosphate O-acyltransferase | Glycerol-3-phosphate + fa12coa → CoA + 1-anteisoheptadecanoyl-sn-glycerol 3-phosphate | cytosol | 2.3.1.15 | - | -
rxn10215: anteisoheptadecanoyl-1-acylglycerol-3-phosphate O-acyltransferase | fa12coa + 1-anteisoheptadecanoyl-sn-glycerol 3-phosphate → CoA + 1,2-dianteisoheptadecanoyl-sn-glycerol 3-phosphate | cytosol | 2.3.1.51 | - | -
rxn10221: anteisoheptadecanoyl-phosphatidate cytidylyltransferase | CTP + 1,2-dianteisoheptadecanoyl-sn-glycerol 3-phosphate ⇌ PPi + CDP-1,2-dianteisoheptadecanoylglycerol | cytosol | 2.7.7.41 | - | -
rxn10260: anteisoheptadecanoyl-CDPdiacylglycerol:sn-glycerol-3-phosphate 3-phosphatidyltransferase | Glycerol-3-phosphate + CDP-1,2-dianteisoheptadecanoylglycerol → CMP + Dianteisoheptadecanoylphosphatidylglycerophosphate | cytosol | 2.7.8.5 | - | -
rxn10207: isotetradecanoyl-glycerol-3-phosphate O-acyltransferase | Glycerol-3-phosphate + fa1coa → CoA + 1-isotetradecanoyl-sn-glycerol 3-phosphate | cytosol | 2.3.1.15 | - | -
rxn10216: isotetradecanoyl-1-acylglycerol-3-phosphate O-acyltransferase | fa1coa + 1-isotetradecanoyl-sn-glycerol 3-phosphate → CoA + 1,2-diisotetradecanoyl-sn-glycerol 3-phosphate | cytosol | 2.3.1.51 | - | -
rxn10222: isotetradecanoyl-phosphatidate cytidylyltransferase | CTP + 1,2-diisotetradecanoyl-sn-glycerol 3-phosphate ⇌ PPi + CDP-1,2-diisotetradecanoylglycerol | cytosol | 2.7.7.41 | - | -
rxn10261: isotetradecanoyl-CDPdiacylglycerol:sn-glycerol-3-phosphate 3-phosphatidyltransferase | Glycerol-3-phosphate + CDP-1,2-diisotetradecanoylglycerol → CMP + Diisotetradecanoylphosphatidylglycerophosphate | cytosol | 2.7.8.5 | - | -
rxn10208: isopentadecanoyl-glycerol-3-phosphate O-acyltransferase | Glycerol-3-phosphate + fa3coa → CoA + 1-isopentadecanoyl-sn-glycerol 3-phosphate | cytosol | 2.3.1.15 | - | -
rxn10217: isopentadecanoyl-1-acylglycerol-3-phosphate O-acyltransferase | fa3coa + 1-isopentadecanoyl-sn-glycerol 3-phosphate → CoA + 1,2-diisopentadecanoyl-sn-glycerol 3-phosphate | cytosol | 2.3.1.51 | - | -
rxn10223: isopentadecanoyl-phosphatidate cytidylyltransferase | CTP + 1,2-diisopentadecanoyl-sn-glycerol 3-phosphate ⇌ PPi + CDP-1,2-diisopentadecanoylglycerol | cytosol | 2.7.7.41 | - | -
rxn10262: isopentadecanoyl-CDPdiacylglycerol:sn-glycerol-3-phosphate 3-phosphatidyltransferase | Glycerol-3-phosphate + CDP-1,2-diisopentadecanoylglycerol → CMP + Diisopentadecanoylphosphatidylglycerophosphate | cytosol | 2.7.8.5 | - | -
rxn10209: anteisopentadecanoyl-glycerol-3-phosphate O-acyltransferase | Glycerol-3-phosphate + fa4coa → CoA + 1-anteisopentadecanoyl-sn-glycerol 3-phosphate | cytosol | 2.3.1.15 | - | -
rxn10218: anteisopentadecanoyl-1-acylglycerol-3-phosphate O-acyltransferase | fa4coa + 1-anteisopentadecanoyl-sn-glycerol 3-phosphate → CoA + 1,2-dianteisopentadecanoyl-sn-glycerol 3-phosphate | cytosol | 2.3.1.51 | - | -
rxn10224: anteisopentadecanoyl-phosphatidate cytidylyltransferase | CTP + 1,2-dianteisopentadecanoyl-sn-glycerol 3-phosphate ⇌ PPi + CDP-1,2-dianteisopentadecanoylglycerol | cytosol | 2.7.7.41 | - | -
rxn10263: anteisopentadecanoyl-CDPdiacylglycerol:sn-glycerol-3-phosphate 3-phosphatidyltransferase | Glycerol-3-phosphate + CDP-1,2-dianteisopentadecanoylglycerol → CMP + Dianteisopentadecanoylphosphatidylglycerophosphate | cytosol | 2.7.8.5 | - | -
rxn10210: isohexadecanoyl-glycerol-3-phosphate O-acyltransferase | Glycerol-3-phosphate + fa6coa → CoA + 1-isohexadecanoyl-sn-glycerol 3-phosphate | cytosol | 2.3.1.15 | - | -
rxn10219: isohexadecanoyl-1-acylglycerol-3-phosphate O-acyltransferase | fa6coa + 1-isohexadecanoyl-sn-glycerol 3-phosphate → CoA + 1,2-diisohexadecanoyl-sn-glycerol 3-phosphate | cytosol | 2.3.1.51 | - | -
rxn10225: isohexadecanoyl-phosphatidate cytidylyltransferase | CTP + 1,2-diisohexadecanoyl-sn-glycerol 3-phosphate ⇌ PPi + CDP-1,2-diisohexadecanoylglycerol | cytosol | 2.7.7.41 | - | -
rxn10264: isohexadecanoyl-CDPdiacylglycerol:sn-glycerol-3-phosphate 3-phosphatidyltransferase | Glycerol-3-phosphate + CDP-1,2-diisohexadecanoylglycerol → CMP + Diisohexadecanoylphosphatidylglycerophosphate | cytosol | 2.7.8.5 | - | -
rxn08454: fatty-acid-CoA ligase (octadecanoate transport via vectoral Co-A coupling) | ATP + CoA + H+ + ocdca → PPi + AMP + strcoa | cytosol | 6.2.1.3 | - | -
rxn10213: stearoyl-1-acylglycerol-3-phosphate O-acyltransferase | strcoa + 1-octadecanoyl-sn-glycerol 3-phosphate → CoA + 1,2-dioctadecanoyl-sn-glycerol 3-phosphate | cytosol | 2.3.1.51 | - | -
rxn08453: fatty-acid-CoA ligase (hexadecenoate transport via vectoral Co-A coupling) | ATP + CoA + H+ + hexadecenoate → PPi + AMP + Hexadecenoyl-CoA | cytosol | 6.2.1.3 | - | -
rxn08455: fatty-acid-CoA ligase (octadecenoate transport via vectoral Co-A coupling) | ATP + CoA + H+ + octadecenoate → PPi + AMP + Octadecenoyl-CoA | cytosol | 6.2.1.3 | - | -
rxn08798: Lysophospholipase L1 (2-acylglycerophosphotidate, n-C14:1) (periplasm) | H2O + 1-tetradec-7-enoyl-sn-glycerol 3-phosphate → H+ + Glycerol-3-phosphate + tetradecenoate | cytosol | 3.1.1.5 | - | -
rxn08451: fatty-acid-CoA ligase (tetradecenoate transport via vectoral Co-A coupling) | ATP + CoA + H+ + tetradecenoate → PPi + AMP + Tetradecenoyl-CoA | cytosol | 6.2.1.3 | - | -
rxn08312: CDP-diacylglycerol synthetase (n-C18:1) | CTP + 1,2-dioctadec-11-enoyl-sn-glycerol 3-phosphate ⇌ PPi + CDP-1,2-dioctadec-11-enoylglycerol | cytosol | 2.7.7.41 | - | -
rxn08308: CDP-diacylglycerol synthetase (n-C14:1) | CTP + 1,2-ditetradec-7-enoyl-sn-glycerol 3-phosphate ⇌ PPi + CDP-1,2-ditetradec-7-enoylglycerol | cytosol | 2.7.7.41 | - | -
rxn08083: 1-tetradecanoyl-sn-glycerol 3-phosphate O-acyltransferase (n-C12:0) | Dodecanoyl-ACP + 1-dodecanoyl-sn-glycerol 3-phosphate → ACP + 1,2-didodecanoyl-sn-glycerol 3-phosphate | cytosol | 2.3.1.51 | - | -
rxn08306: CDP-diacylglycerol synthetase (n-C12:0) | CTP + 1,2-didodecanoyl-sn-glycerol 3-phosphate ⇌ PPi + CDP-1,2-didodecanoylglycerol | cytosol | 2.7.7.41 | - | -
rxn08796: Lysophospholipase L1 (2-acylglycerophosphotidate, n-C12:0) (periplasm) | H2O + 1-dodecanoyl-sn-glycerol 3-phosphate → H+ + Glycerol-3-phosphate + ddca | cytosol | 3.1.1.5 | - | -
rxn08449: fatty-acid-CoA ligase (dodecanoate transport via vectoral Co-A coupling) | ATP + CoA + H+ + ddca → PPi + AMP + Lauroyl-CoA | cytosol | 6.2.1.3 | - | -
rxn00671: 2-Methyl-3-oxopropanoate:NAD+ oxidoreductase (CoA-propanoylating) | NAD + CoA + 3-Oxo-2-methylpropanoate → NADH + CO2 + Propionyl-CoA | cytosol | 1.2.1.27 | - | -
rxn05940: 2-oxobutanoate:ferredoxin 2-oxidoreductase (CoA-propionylating) | CoA + 2-Oxobutyrate + Oxidizedferredoxin ⇌ CO2 + H+ + Propionyl-CoA + Reducedferredoxin | cytosol | 1.2.7.1, 1.2.7.2 | - | -
rxn05760: L-Glutamate:ferredoxin oxidoreductase (transaminating) | 2 L-Glutamate + Oxidizedferredoxin ⇌ 2-Oxoglutarate + L-Glutamine + 2 H+ + Reducedferredoxin | cytosol | 1.4.7.1 | - | -
rxn05939: 2-oxoglutarate synthase (rev) | CO2 + H+ + Succinyl-CoA + Reducedferredoxin ⇌ CoA + 2-Oxoglutarate + Oxidizedferredoxin | cytosol | 1.2.7.3 | - | -
rxn11732 | NADH + 2-Oxoglutarate + H+ → NAD + 2-Hydroxyglutarate | cytosol | 1.1.1.95 | - | -
rxn05759: Reduced ferredoxin:H+ oxidoreductase | 2 Oxidizedferredoxin + H2 → 2 H+ + 2 Reducedferredoxin | cytosol | 1.12.7.2 | - | -
rxn05938 | CoA + Pyruvate + Oxidizedferredoxin → CO2 + Acetyl-CoA + H+ + Reducedferredoxin | cytosol | 1.2.7.1 | - | -
rxn01379: Acetyl-CoA:kanamycin-B N6'-acetyltransferase | Acetyl-CoA + Bekanamycin → CoA + H+ + N6'-Acetylkanamycin-B | cytosol | 2.3.1.82 | - | -
rxn06190: Acyl-CoA:beta-D-galactoside 6-acetyltransferase | Acetyl-CoA + beta-D-Galactoside → CoA + 6-Acetyl-beta-D-galactoside | cytosol | 2.3.1.18 | - | -
rxn06673: Acetyl-CoA:carbon-dioxide ligase (ADP-forming) | Acetyl-CoA + Carboxybiotin-carboxyl-carrier protein → Malonyl-CoA + Holo-[carboxylase] | cytosol | 6.4.1.2 | - | -
rxn11984: Acetyl-CoA:histone acetyltransferase | Acetyl-CoA + Histone-L-lysine → CoA + Acetylhistone | cytosol | 2.3.1.48 | - | -
rxn00889: sn-Glycero-3-phospho-1-inositol glycerophosphohydrolase | H2O + sn-glycero-3-Phospho-1-inositol → Glycerol-3-phosphate + L-Inositol | cytosol | 3.1.4.44, 3.1.4.46 | - | -
rxn00909: 5-Methyltetrahyfrofolate:(acceptor) oxidoreductase | 5-10-Methylenetetrahydrofolate + FADH2 ⇌ FAD + 5-Methyltetrahydrofolate | cytosol | 1.5.1.20, 1.7.99.5 | - | -
rxn00925: Phenol sulfate sulfohydrolase | H2O + Arylsulfate → Sulfate + H+ + Phenol | cytosol | 3.1.6.1 | - | -
rxn00950: Cystathionine L-homocysteine-lyase (deaminating) | H2O + Cystathionine ⇌ NH3 + Pyruvate + Homocysteine | cytosol | 4.4.1.8 | - | -
rxn02185: 2-Acetolactate pyruvate-lyase (carboxylating) | TPP + ALCTT ⇌ Pyruvate + 2-Hydroxyethyl-ThPP | cytosol | 2.2.1.6 | - | -
rxn06200: Phosphoenolpyruvate:protein-L-histidine N-pros-phosphotransferase | Pyruvate + H+ + Protein N-pros-phosphohistidine → Phosphoenolpyruvate + Protein histidine | cytosol | 2.7.3.9 | - | -
rxn00460: UTP:pyruvate O2-phosphotransferase | UDP + Phosphoenolpyruvate → Pyruvate + UTP | cytosol | 2.7.1.40 | - | -
rxn10951: PDH2 | CoA + Pyruvate + FMN + H+ → CO2 + Acetyl-CoA + FMNH2 | cytosol | 1.2.7.1 | - | -
rxn11007: TMDSf | 5-10-Methylenetetrahydrofolate + dUMP + FMNH2 ⇌ FMN + Tetrahydrofolate + dTMP | cytosol | 2.1.1.45 | - | -
rxn00685: 5,6,7,8-Tetrahydrofolate:NAD+ oxidoreductase | NAD + Tetrahydrofolate → NADH + 3 H+ + Folate | cytosol | 1.5.1.3 | - | -
rxn00687: 5,6,7,8-Tetrahydrofolate:NADP+ oxidoreductase | NADP + Tetrahydrofolate → NADPH + 3 H+ + Folate | cytosol | 1.5.1.3 | - | -
rxn90005 | Pyruvate + TTP ⇌ Phosphoenolpyruvate + dTDP | cytosol | 2.7.1.40 | - | -
rxn01347: UTP:Sedoheptulose 7-phosphate 1-phosphotransferase | UTP + Sedoheptulose7-phosphate → UDP + Sedoheptulose 1,7-bisphosphate | cytosol | 2.7.1.11 | - | -
rxn09486: UDP-N-acetylglucosamine diphosphorylase | UTP + N-Acetyl-D-glucosamine1-phosphate ⇌ PPi + UDP-N-acetyl-D-galactosamine | cytosol | 2.7.7.23 | - | -
rxn03194: (S)-2-Aceto-2-hydroxybutanoate pyruvate-lyase (carboxylating) | 2-Oxobutyrate + 2-Hydroxyethyl-ThPP → TPP + 2-Aceto-2-hydroxybutanoate | cytosol | 2.2.1.6 | - | -
rxn04676: D-xylulose-5-phosphate:thiamin diphosphate | TPP + D-Xylulose5-phosphate ⇌ Glyceraldehyde3-phosphate + 2-(1,2-Dihydroxyethyl)-TPP | cytosol | 2.2.1.1, 2.2.1.3 | - | -
rxn04678: D-Sedoheptulose-7-phosphate:thiamin diphosphate | TPP + Sedoheptulose7-phosphate ⇌ ribose-5-phosphate + 2-(1,2-Dihydroxyethyl)-TPP | cytosol | 2.2.1.1 | - | -
rxn00955: S-(5-deoxy-D-ribos-5-yl)-L-homocysteine homocysteine-lyase | H2O + S-Ribosylhomocysteine → D-Ribose + Homocysteine | cytosol | 4.4.1.21 | - | -
rxn00973: citrate hydro-lyase | Citrate ⇌ Isocitrate | cytosol | 4.2.1.3 | - | -
rxn01049: ATP:cellobiose 6-phosphotransferase | ATP + CELB → ADP + cellobiose 6-phoshate | cytosol | 2.7.1.85 | - | -
rxn01078: alpha-D-Glucosiduronate glucuronohydrolase | H2O + alpha-D-Glucuronoside → Alcohol + Glucuronate | cytosol | 3.2.1.139 | - | -
rxn11641: Bilirubin beta-diglucuronide glucuronosohydrolase | 2 H2O + 6 H+ + Bilirubin-bisglucuronoside + Donor ⇌ 2 Glucuronate + D-Urobilinogen + Oxidized donor | cytosol | 1.-.-.-, 3.2.1.31 | - | -
rxn01210: 10-Formyltetrahydrofolate:L-glutamate ligase (ADP-forming) | ATP + L-Glutamate + 10-Formyltetrahydrofolate → ADP + Phosphate + H+ + 10-Formyl-THF-L-glutamate | cytosol | 6.3.2.12, 6.3.2.17 | - | -
rxn06882: 10-Formyltetrahydrofolyl L-glutamate:L-glutamate gamma-ligase | ATP + L-Glutamate + 10-Formyl-THF-L-glutamate → ADP + Phosphate + H+ + 10-Formyl-THF-polyglutamate | cytosol | 6.3.2.17 | - | -
rxn01228: Lactose 6-phosphate galactohydrolase | H2O + Lactose-6-phosphate → Phosphate + H+ + LACT | cytosol | 3.2.1.23 | - | -
rxn00816: Lactose galactohydrolase | H2O + LACT → D-Glucose + Galactose | cytosol | 3.2.1.108, 3.2.1.23 | - | -
rxn08129: Amylomaltase (maltohexaose) | Maltose + Maltohexaose ⇌ D-Glucose + Maltoheptaose | cytosol | 2.4.1.25 | - | -
rxn09502: Glucokinase | ATP + D-Glucose → ADP + beta-D-Glucose 6-phosphate | cytosol | 2.7.1.2 | - | -
rxn09978: beta-glucosidase (methyl-alpha-D-glucoside) | H2O + alpha-Methyl-D-glucoside ⇌ D-Glucose + Methanol | cytosol | 3.2.1.21 | - | -
rxn09979: beta-glucosidase | H2O + beta-Methylglucoside ⇌ D-Glucose + Methanol | cytosol | 3.2.1.21 | - | -
rxn08582: aldose-1-epimerase | beta D-Galactose ⇌ Galactose | cytosol | 5.1.3.3 | - | -
rxn01237: butanoate:NAD+ delta2-oxidoreductase | NADH + H+ + 2-Butenoate → NAD + Butyrate | cytosol | 1.3.1.31 | - | -
rxn01259: Isomaltose 6-alpha-D-glucanohydrolase | H2O + Brachiose → 2 D-Glucose | cytosol | 3.2.1.10 | - | -
rxn01346: CTP:Sedoheptulose 7-phosphate 1-phosphotransferase | CTP + Sedoheptulose7-phosphate → CDP + Sedoheptulose 1,7-bisphosphate | cytosol | 2.7.1.11 | - | -
rxn01348: ITP:Sedoheptulose 7-phosphate 1-phosphotransferase | ITP + Sedoheptulose7-phosphate → IDP + Sedoheptulose 1,7-bisphosphate | cytosol | 2.7.1.11 | - | -
rxn01441: N-Sulfo-D-glucosamine sulfohydrolase | H2O + N-Sulfo-D-glucosamine → Sulfate + GLUM | cytosol | 3.10.1.1 | - | -
rxn01562: Pyrimidine-5'-nucleotide phosphoribo(deoxyribo)hydrolase | H2O + Pyrimidine 5'-nucleotide → 3 H+ + ribose-5-phosphate + Pyrimidine | cytosol | 3.2.2.10 | - | -
rxn01650: Pyrimidine-nucleoside:orthophosphate alpha-D-ribosyltransferase | Phosphate + N-D-Ribosylpyrimidine ⇌ Pyrimidine + Ribose 1-phosphate | cytosol | 2.4.2.2 | - | -
rxn01684: Purine nucleoside:orthophosphate ribosyltransferase | Phosphate + H+ + Nebularine ⇌ Purine + Ribose 1-phosphate | cytosol | 2.4.2.1 | - | -
rxn01741: Shikimate:NADP+ 5-oxidoreductase | NADPH + H+ + 5-Dehydroshikimate → NADP + Shikimate | cytosol | 1.1.1.25 | - | -
rxn01873: Glutaryl-CoA:dihydrolipoamide S-succinyltransferase | Glutaryl-CoA + Dihydrolipoamide ⇌ CoA + S-Glutaryldihydrolipoamide | cytosol | 2.3.1.61 | - | -
rxn01982: 2-Acyl-sn-glycero-3-phosphocholine acylhydrolase | H2O + 3-Lysolecithin → Carboxylic acid + H+ + Glycerophosphocholine | cytosol | 3.1.1.5 | - | -
rxn02046: D-O-Phosphoserine phosphohydrolase | H2O + D-O-Phosphoserine → Phosphate + H+ + D-Serine | cytosol | 3.1.3.3 | - | -
rxn02138: dTDPglucose 4-epimerase | dTDPglucose ⇌ dTDP-galactose | cytosol | 5.1.3.2 | - | -
rxn02187: 2-Acetolactate methylmutase | 2-Oxo-3-hydroxyisovalerate → ALCTT | cytosol | 5.4.99.3, 1.1.1.86 | - | -
rxn02271: (S)-2-methylbutanoyl-CoA:enzyme N6-(dihydrolipoyl)lysine | Dihydrolipoamide + 2-Methylbutyryl-CoA ⇌ CoA + S-(2-Methylbutanoyl)-dihydrolipoamide | cytosol | 2.3.1.168 | - | -
rxn02410: 1-Palmitoylglycerol-3-phosphate:NADP+ oxidoreductase | NADPH + H+ + Palmitoylglycerone phosphate → NADP + 1-Palmitoylglycerol 3-phosphate | cytosol | 1.1.1.101 | - | -
rxn02581: Galactosylglycerol galactohydrolase | H2O + Galactosylglycerol → Glycerol + Galactose | cytosol | 3.2.1.23 | - | -
rxn02822: Digalactosylceramide galactohydrolase | H2O + Digalactosylceramide → Galactose + Cerebroside | cytosol | 3.2.1.22 | - | -
rxn02867: 3-methylbutanoyl-CoA:enzyme N6-(dihydrolipoyl)lysine | Dihydrolipoamide + Isovaleryl-CoA ⇌ CoA + S-(3-Methylbutanoyl)-dihydrolipoamide | cytosol | 2.3.1.168 | - | -
rxn02875: N-Acetylmuramoyl-Ala amidohydrolase | H2O + N-Acetylmuramoyl-Ala ⇌ L-Alanine + N-Acetyl-D-muramoate | cytosol | 3.5.1.28 | - | -
rxn14346: N-Acetylmuramoyl-Ala amidohydrolase | H2O + N-Acetylmuramoyl-Ala ⇌ L-Alanine + N-Acetylmuramate | cytosol | 3.5.1.28 | - | -
rxn02922: Trihexosylceramide N-acetylhexosaminohydrolase | H2O + Globoside → N-Acetyl-D-chondrosamine + Trihexosylceramide | cytosol | 3.2.1.52 | - | -
rxn02990: (S)-4-Amino-5-oxopentanoate:NADP+ 5-oxidoreductase | NADP + Phosphate + L-Glutamate1-semialdehyde ⇌ NADPH + L-Glutamyl 1-phosphate | cytosol | 1.2.1.41 | - | -
rxn03094: Glycodeoxycholate amidohydrolase | H2O + Glycodeoxycholate ⇌ Glycine + Deoxycholate | cytosol | 3.5.1.24 | - | -
rxn09631: thiazole phosphate synthesis (xylulose 5-phosphate), yeast-specific | Glycine + H+ + L-Cysteine + D-Xylulose5-phosphate + O-Acetyl-L-homoserine → 3 H2O + CO2 + NH3 + Pyruvate + Acetate + GABA + 4-Methyl-5--2-phosphoethyl-thiazole | cytosol | - | - | -
rxn03095: Taurodeoxycholate amidohydrolase | H2O + Taurodeoxycholate ⇌ Taurine + Deoxycholate | cytosol | 3.5.1.24 | - | -
rxn03102: 1-(1-Alkenyl)-sn-glycero-3-phosphocholine acylhydrolase | H2O + 1-Alkenylglycerophosphocholine → H+ + Glycerophosphocholine + Alkenate | cytosol | 3.1.1.5 | - | -
rxn03264: ATP:L-methione S-adenosyltransferase | H2O + ATP + Selenomethionine ⇌ Phosphate + PPi + Se-Adenosylselenomethionine | cytosol | 2.5.1.6 | - | -
rxn03269: dTDP-6-deoxy-L-mannose:NADP+ 4-oxidoreductase | NADPH + H+ + GDP-4-oxo-L-rhamnose → NADP + GDP-L-rhamnose | cytosol | 1.1.1.133 | - | -
rxn03282 | NAD + 5beta-Cholestane-3alpha,7alpha,26-triol ⇌ NADH + H+ + 3alpha,7alpha-Dihydroxy-5beta-cholestan-26-al | cytosol | 1.1.1.1 | - | -
rxn03374: Selenocystathionine Lysteine-lyase (deaminating) | H2O + Selenocystathionine ⇌ NH3 + 2-Oxobutyrate + Selenocysteine | cytosol | 4.4.1.1 | - | -
rxn03387: Bilirubin beta-diglucuronide glucuronosohydrolase | 2 H2O + 4 H+ + Bilirubin-bisglucuronoside → 2 Glucuronate + D-Urobilinogen | cytosol | 3.2.1.31 | - | -
rxn03409: Undecaprenyl-diphospho-N-acetylmuramoyl-(N-acetylglucosamine)- | ATP + NH3 + Undecaprenyl-diphospho-N-acetylmuramoyl--N-acetylglucosamine-L-ala-D-glu-meso-2-6-diaminopimeloyl-D-ala-D-ala → ADP + Phosphate + H+ + Undecaprenyl-diphospho-N-acetylmuramoyl-(N-acetylglucosamine)-L-alanyl-D-glutaminyl-meso-2,6-diaminopimeloyl-D-alanyl-D-alanine | cytosol | 6.3.1.2 | - | -
rxn03462: Gal-beta1->3GalNAc-beta1->4Gal-beta1->4Glc-beta1->1'Cer | H2O + GA1 → Galactose + GA2 | cytosol | 3.2.1.23 | - | -
rxn02495: beta-D-Galactosyl-1,4-beta-D-glucosylceramide | H2O + GA2 → N-Acetyl-D-chondrosamine + LacCer | cytosol | 3.2.1.52 | - | -
rxn03465: Acylneuraminyl hydrolase | H2O + GQ1 → Neu5Ac + GT1b | cytosol | 3.2.1.18 | - | -
rxn03467 | H2O + GT1b → Neu5Ac + GD1b | cytosol | 3.2.1.18 | - | -
rxn03548 | trans-3-Chloro-2-propene-1-ol → 2 H+ + 3-Chloroallyl aldehyde | cytosol | 1.1.1.1 | - | -
rxn03549 | cis-3-Chloro-2-propene-1-ol → 2 H+ + 3-Chloroallyl aldehyde | cytosol | 1.1.1.1 | - | -
rxn03634: beta-D-Galactopyranosyl-(13)-N-acetyl-D-hexosamine:phosphate | Phosphate + H+ + Lacto-N-biose ⇌ N-Acetyl-D-glucosamine + D-Galactose 1-phosphate | cytosol | 2.4.1.211 | - | -